Biotin biosynthesis in Pseudarthrobacter equi

Class: Cofactor biosynthesis. Proteins placed by automatic annotation (unreviewed entries).

Sub-pathway: biotin from 7,8-diaminononanoate
Step 2 of 2: biotin synthase (EC 2.8.1.6). Genes: bioB (SAMN04489743_1302, A0A1H1WH69)
  (4R,5S)-dethiobiotin + (sulfur carrier)-SH + 2 reduced [2Fe-2S]-[ferredoxin] + 2 S-adenosyl-L-methionine = (sulfur carrier)-H + biotin + 2 5'-deoxyadenosine + 2 L-methionine + 2 oxidized [2Fe-2S]-[ferredoxin] [RHEA:22060]
